Pathway: Other types of O-glycan biosynthesis - Dipodomys merriami (Merriam's kangaroo rat)
KEGG pathway dmer00514
Organism: Dipodomys merriami (Merriam's kangaroo rat) (Eukaryotes > Animals > Mammals > Rodents)
The steps and any description are KEGG's general ones. This genome's genes are matched to them by orthology.
Only part of this genome's gene assignments is listed here.
Class: Metabolism > Glycan biosynthesis and metabolism

Reactions:
  UDP-alpha-D-galactose + Procollagen 5-hydroxy-L-lysine <=> UDP + 5-(D-Galactosyloxy)-L-lysine-procollagen (R03380, EC 2.4.1.50). Catalysed by collagen beta-1,O-galactosyltransferase: Colgalt1 (138817690), Colgalt2 (138835757); lysyl hydroxylase/galactosyltransferase/glucosyltransferase: Plod3 (138804792).
  UDP-glucose + 5-(D-Galactosyloxy)-L-lysine-procollagen <=> UDP + 1,2-D-Glucosyl-5-D-(galactosyloxy)-L-lysine-procollagen (R04491, EC 2.4.1.66). Catalysed by lysyl hydroxylase/galactosyltransferase/glucosyltransferase: Plod3.
  UDP-N-acetyl-D-galactosamine + [Protein]-L-serine <=> UDP + Tn antigen (R05907, EC 2.4.1.41). Catalysed by polypeptide N-acetylgalactosaminyltransferase: Galnt4 (138805024), 138808673, Galntl5 (138809957), Galnt11 (138809958), Galnt2 (138810843), 138815651, Galnt12 (138819214), 138819933, Galnt7 (138823290), Galntl6 (138823291), Galnt15 (138824659), 138824966, Galnt3 (138826522), Galnt5 (138827427), Galnt13 (138827515), Galnt14 (138829014), Galnt1 (138832037), Galnt16 (138833020), Galnt18 (138836532), Galnt17 (138836911), 138837223, Galnt6 (138840894).
  UDP-D-galactose + Tn antigen <=> UDP + Thomsen-Friedenreich antigen (R05908, EC 2.4.1.122). Catalysed by glycoprotein-N-acetylgalactosamine 3-beta-galactosyltransferase: C1galt1 (138809706); C1GALT1-specific chaperone 1: C1galt1c1l (138829027), C1galt1c1 (138840087).
  Dolichyl phosphate D-mannose + [Protein]-L-serine <=> Dolichyl phosphate + G13027 (R07620, EC 2.4.1.109). Catalysed by dolichyl-phosphate-mannose-protein mannosyltransferase: Pomt1 (138822231), Pomt2 (138831932).
  UDP-D-xylose + G13051 <=> UDP + G03532 (R09290, EC 2.4.2.42). Catalysed by UDP-D-xylose:beta-D-glucoside alpha-1,3-D-xylosyltransferase: Gxylt2 (138824753), Gxylt1 (138839553).
  GDP-L-fucose + [Protein]-L-serine <=> GDP + G13052 (R09295, EC 2.4.1.221). Catalysed by peptide-O-fucosyltransferase: 138808568, Pofut1 (138816870), Pofut2 (138832595).
  UDP-N-acetyl-D-glucosamine + G13052 <=> UDP + G13053 (R09296, EC 2.4.1.222). Catalysed by fringe: Mfng (138811716), Rfng (138833208), Lfng (138834755).
  CMP-N-acetylneuraminate + G13054 <=> CMP + G05914 (R09297, EC 2.4.3.6). Catalysed by N-acetyllactosaminide alpha-2,3-sialyltransferase (sialyltransferase 6): 138823648.
  CMP-N-acetylneuraminate + G13054 <=> CMP + G10982 (R09298, EC 2.4.3.1). Catalysed by beta-galactoside alpha-2,6-sialyltransferase (sialyltransferase 1): St6gal1 (138832216); beta-galactoside alpha-2,6-sialyltransferase (sialyltransferase 2): St6gal2 (138804338).
  UDP-D-galactose + G13053 <=> UDP + G13054 (R09299, EC 2.4.1.-). Catalysed by beta-1,4-galactosyltransferase 1: B4galt1 (138817911); beta-1,4-galactosyltransferase 3: B4galt3 (138812215).
  UDP-N-acetyl-D-glucosamine + [Protein]-L-serine <=> UDP + G12573 (R09304, EC 2.4.1.255). Catalysed by protein O-GlcNAc transferase: Ogt (138840281); EGF domain-specific O-GlcNAc transferase: Eogt (138824740).
  UDP-D-glucose + [Protein]-L-serine <=> UDP + G13051 (R09315, EC 2.4.1.376). Catalysed by EGF-domain serine glucosyl/xylosyltransferase: Poglut1 (138832339).
  UDP-D-glucose + G13052 <=> UDP + G10981 (R09316, EC 2.4.1.-). Catalysed by UDP-glucose:O-linked fucose beta-1,3-glucosyltransferase: B3glct (138814119).
  UDP-D-xylose + G03532 <=> UDP + G10913 (R12637, EC 2.4.2.62). Catalysed by xylosyl alpha-1,3-xylosyltransferase: Xxylt1 (138832241).

Other genes on the map:
  Pofut3 (138823184): peptide-O-fucosyltransferase [K09669; EC 2.4.1.221]
  Pofut4 (138825906): peptide-O-fucosyltransferase [K11257; EC 2.4.1.221]
